Protein biosynthesis > ribosome biogenesis > small ribosomal subunit (SSU) > SSU processome > pre-40S ribosomal subunit nuclear assembly > assembly factor (NOC4)
Tarenaya hassleriana, MapMan bin assignment (PLAZA 5.0)

Identifier: 17.1.3.2.1.13
Parent bin: Protein biosynthesis > ribosome biogenesis > small ribosomal subunit (SSU) > SSU processome > pre-40S ribosomal subunit nuclear assembly

Genes assigned to this bin (1):
- THA.LOC104819692
